Pathway: Valine, leucine and isoleucine biosynthesis - Baekduia soli
KEGG pathway bsol00290
Organism: Baekduia soli (Prokaryotes > Bacteria > Actinomycetota > Baekduia)
Genes are placed on KEGG's reference pathway by orthology. The organism may not use every step.
Class: Metabolism > Amino acid metabolism

Leucine biosynthesis, 2-oxoisovalerate => 2-oxoisocaproate (module M00432, complete in this genome):
Step 1: 3-Methyl-2-oxobutanoic acid + Acetyl-CoA => alpha-Isopropylmalate. alpha-Isopropylmalate + CoA <=> Acetyl-CoA + 3-Methyl-2-oxobutanoic acid + H2O (R01213, EC 2.3.3.13). Catalysed by 2-isopropylmalate synthase: FSW04_17420.
Step 2: alpha-Isopropylmalate <=> (2R,3S)-3-Isopropylmalate. alpha-Isopropylmalate <=> 2-Isopropylmaleate + H2O (R03968, EC 4.2.1.33). Catalysed by 3-isopropylmalate/(R)-2-methylmalate dehydratase large subunit: FSW04_13040, leuC (FSW04_17400); 3-isopropylmalate/(R)-2-methylmalate dehydratase small subunit: leuD (FSW04_13035), leuD (FSW04_17395). Then: (2R,3S)-3-Isopropylmalate <=> 2-Isopropylmaleate + H2O (R04001, EC 4.2.1.33). Catalysed by 3-isopropylmalate/(R)-2-methylmalate dehydratase large subunit: FSW04_13040, leuC; 3-isopropylmalate/(R)-2-methylmalate dehydratase small subunit: leuD.
Step 3: (2R,3S)-3-Isopropylmalate => 4-Methyl-2-oxopentanoate. (2R,3S)-3-Isopropylmalate + NAD+ <=> (2S)-2-Isopropyl-3-oxosuccinate + NADH + H+ (R04426, EC 1.1.1.85). Catalysed by 3-isopropylmalate dehydrogenase: leuB (FSW04_17385). Then: 4-Methyl-2-oxopentanoate + CO2 <=> (2S)-2-Isopropyl-3-oxosuccinate (R01652). Non-enzymatic.

Valine/isoleucine biosynthesis, pyruvate => valine / 2-oxobutanoate => isoleucine (module M00019, partly present):
Step 1: Pyruvate => (S)-2-Acetolactate. (S)-2-Acetolactate + CO2 <=> 2 Pyruvate (R00226, EC 2.2.1.6). Catalysed by acetolactate synthase I/II/III large subunit: FSW04_07270, ilvB (FSW04_20425), FSW04_02950, FSW04_03565, ilvB (FSW04_15620); acetolactate synthase I/III small subunit: ilvN (FSW04_15625).
Step 2: (S)-2-Acetolactate <=> 3-Hydroxy-3-methyl-2-oxobutanoic acid (R05071, EC 1.1.1.86). Catalysed by ketol-acid reductoisomerase: ilvC (FSW04_15680).
Step 3: 3-Hydroxy-3-methyl-2-oxobutanoic acid <=> (R)-2,3-Dihydroxy-3-methylbutanoate. (R)-2,3-Dihydroxy-3-methylbutanoate + NADP+ <=> 3-Hydroxy-3-methyl-2-oxobutanoic acid + NADPH + H+ (R04440, EC 1.1.1.86). Catalysed by ketol-acid reductoisomerase: ilvC.
  Alternative to steps 2-3: (S)-2-Acetolactate => (R)-2,3-Dihydroxy-3-methylbutanoate. (R)-2,3-Dihydroxy-3-methylbutanoate + NADP+ <=> (S)-2-Acetolactate + NADPH + H+ (R04439, EC 1.1.1.86). Catalysed by ketol-acid reductoisomerase: ilvC.
Step 4: (R)-2,3-Dihydroxy-3-methylbutanoate => 3-Methyl-2-oxobutanoic acid. Reaction R04441. No gene is listed for this step.
Step 5: 3-Methyl-2-oxobutanoic acid => L-Valine. L-Valine + 2-Oxoglutarate <=> 3-Methyl-2-oxobutanoic acid + L-Glutamate (R01214, EC 2.6.1.42). Catalysed by branched-chain amino acid aminotransferase: FSW04_17380, FSW04_03500.
Step 6: New starting compound: 2-Oxobutanoate => (S)-2-Aceto-2-hydroxybutanoate. Pyruvate + 2-Oxobutanoate <=> (S)-2-Aceto-2-hydroxybutanoate + CO2 (R08648, EC 2.2.1.6). Catalysed by acetolactate synthase I/II/III large subunit: FSW04_07270, ilvB, FSW04_02950, FSW04_03565; acetolactate synthase I/III small subunit: ilvN.
Step 7: (S)-2-Aceto-2-hydroxybutanoate <=> (R)-3-Hydroxy-3-methyl-2-oxopentanoate (R05069, EC 1.1.1.86). Catalysed by ketol-acid reductoisomerase: ilvC.
Step 8: (R)-3-Hydroxy-3-methyl-2-oxopentanoate <=> (R)-2,3-Dihydroxy-3-methylpentanoate. (R)-2,3-Dihydroxy-3-methylpentanoate + NADP+ <=> (R)-3-Hydroxy-3-methyl-2-oxopentanoate + NADPH + H+ (R05068, EC 1.1.1.86). Catalysed by ketol-acid reductoisomerase: ilvC.
Step 9: (R)-2,3-Dihydroxy-3-methylpentanoate => (S)-3-Methyl-2-oxopentanoic acid. Reaction R05070. No gene is listed for this step.
Step 10: (S)-3-Methyl-2-oxopentanoic acid => L-Isoleucine. L-Isoleucine + 2-Oxoglutarate <=> (S)-3-Methyl-2-oxopentanoic acid + L-Glutamate (R02199, EC 2.6.1.42). Catalysed by branched-chain amino acid aminotransferase: FSW04_17380, FSW04_03500.

Isoleucine biosynthesis, pyruvate => 2-oxobutanoate (module M00535, partly present):
Step 1: Pyruvate => (R)-2-Methylmalate. Reaction R07399. No gene is listed for this step.
Step 2: (R)-2-Methylmalate => 2-Methylmaleate. (R)-2-Methylmalate <=> 2-Methylmaleate + H2O (R03896, EC 4.2.1.35). Catalysed by 3-isopropylmalate/(R)-2-methylmalate dehydratase large subunit: FSW04_13040, leuC; 3-isopropylmalate/(R)-2-methylmalate dehydratase small subunit: leuD.
Step 3: 2-Methylmaleate => D-erythro-3-Methylmalate. 2-Methylmaleate + H2O <=> D-erythro-3-Methylmalate (R03898, EC 4.2.1.35). Catalysed by 3-isopropylmalate/(R)-2-methylmalate dehydratase large subunit: FSW04_13040, leuC; 3-isopropylmalate/(R)-2-methylmalate dehydratase small subunit: leuD.
Step 4: D-erythro-3-Methylmalate => 2-Oxobutanoate. 2-Oxobutanoate + CO2 + NADH + H+ <=> D-erythro-3-Methylmalate + NAD+ (R00994, EC 1.1.1.85). Catalysed by 3-isopropylmalate dehydrogenase: leuB.

Further reactions:
  L-Threonine => 2-Oxobutanoate. L-Threonine <=> 2-Oxobutanoate + Ammonia (R00996, EC 4.3.1.19). Catalysed by threonine dehydratase: ilvA (FSW04_02070), FSW04_11030.
  3-Methyl-2-oxobutanoic acid => L-Valine. L-Valine + H2O + NAD+ <=> 3-Methyl-2-oxobutanoic acid + Ammonia + NADH + H+ (R01434, EC 1.4.1.9). Catalysed by leucine dehydrogenase: FSW04_23485.
  (S)-3-Methyl-2-oxopentanoic acid => L-Isoleucine. L-Isoleucine + NAD+ + H2O <=> (S)-3-Methyl-2-oxopentanoic acid + Ammonia + NADH + H+ (R02196, EC 1.4.1.9). Catalysed by leucine dehydrogenase: FSW04_23485.
  L-Leucine <=> 4-Methyl-2-oxopentanoate. L-Leucine + H2O + NAD+ <=> 4-Methyl-2-oxopentanoate + Ammonia + NADH + H+ (R01088, EC 1.4.1.9). Catalysed by leucine dehydrogenase: FSW04_23485.
  L-Leucine <=> 4-Methyl-2-oxopentanoate. L-Leucine + 2-Oxoglutarate <=> 4-Methyl-2-oxopentanoate + L-Glutamate (R01090, EC 2.6.1.42). Catalysed by branched-chain amino acid aminotransferase: FSW04_17380, FSW04_03500.

Modules complete in this genome:
  Leucine biosynthesis, 2-oxoisovalerate => 2-oxoisocaproate (M00432)
